Pentose and glucuronate interconversion in Acetonema longum DSM 6540

Class: Carbohydrate metabolism. Proteins placed by automatic annotation (unreviewed entries).

Member: mannonate dehydratase (EC 4.2.1.8). Genes: uxuA (ALO_02756, F7NET4)
  D-mannonate = 2-dehydro-3-deoxy-D-gluconate + H2O [RHEA:20097]
Member: glucuronate isomerase (EC 5.3.1.12). Genes: uxaC (ALO_10769, F7NJ98)
  aldehydo-D-galacturonate = keto-D-tagaturonate [RHEA:27702]
  D-glucuronate = D-fructuronate [RHEA:13049]
